Slc39a11
Organism: Rattus norvegicus (translated from human by orthology)
Evidence: text mining, prediction, high-throughput screens or automatic expansion of pathway diagrams; not curated as such by hand
Identifier: Q6P6S2
Protein name: Zinc transporter ZIP11

Text-mined or predicted regulation:
1. A6IS54 induces transcription of Slc39a11 [ExTRI; PMID 23643525]
2. Transcription factors without a cited paper, each regulates transcription of Slc39a11: A0A8I5ZMQ8, A6IHU9, Egr1, Esr1, Ets1, Foxa1, Gata2, Gata3, Prdm14, Zfp263 [PAZAR, DoRothEA confidence D]; A0A8I5ZMT2, A0A8I5ZW83, A6HTZ6, A6JX14, A6K7B1, Arnt, Atf3, Atf7, Bmal1, Creb1, Fli1, Fosl1, Fosl2, Hnf4g, Hsf1, Ikzf1, Jun, Jund, Mafg, Max, Mbd1, Meis2, Myc, Nfe2, Nfe2l2, Nfic, Nr3c1, Nr4a1, Pdx1, Pgr, Setdb1, Smad1, Smad3, Sox10, Sp1, Spi1, Tcf12, Tead4, Terf1, Twist1, Zc3h8, Zfp658, Znf143 [ReMap, DoRothEA confidence D]; A0A8I6AMA1, Elf3, Tcf7l2 [HOCOMOCO, ReMap, DoRothEA confidence C]; Fos, Hnf4a, Mitf, Runx1 [PAZAR, ReMap, DoRothEA confidence B]; Mafb [ARACNe-GTEx, ReMap, DoRothEA confidence C]; Tfap2c [HOCOMOCO, PAZAR, ReMap, DoRothEA confidence B]; Tp53 [ARACNe-GTEx, PAZAR, DoRothEA confidence D]